Coenzyme metabolism > NAD/NADP biosynthesis > NAD homeostasis
Helianthus annuus, MapMan bin assignment (PLAZA 5.0)

Identifier: 7.9.6
Parent bin: Coenzyme metabolism > NAD/NADP biosynthesis
Child terms with annotated genes: Coenzyme metabolism > NAD/NADP biosynthesis > NAD homeostasis > nicotinate N-methyltransferase (1)

Coenzyme metabolism > NAD/NADP biosynthesis > NAD homeostasis > nicotinate N-methyltransferase (1):
HanXRQChr15g0477651
